UDP-alpha-D-glucuronate biosynthesis in Nothocercus nigrocapillus

Class: Nucleotide-sugar biosynthesis. Proteins placed by automatic annotation (unreviewed entries).

Sub-pathway: UDP-alpha-D-glucuronate from UDP-alpha-D-glucose
Step 1 of 1: UDP-glucose 6-dehydrogenase (EC 1.1.1.22). Genes: Ugdh_0 (NOTNIG_R08676, A0A851T2D1), Ugdh_1 (NOTNIG_R09529, A0A851TFP1)
  UDP-alpha-D-glucose + 2 NAD(+) + H2O = UDP-alpha-D-glucuronate + 2 NADH + 3 H(+) [RHEA:23596]
